Pyridoxal 5'-phosphate biosynthesis in Phialophora macrospora

Class: Cofactor biosynthesis. Proteins placed by automatic annotation (unreviewed entries).

Member: pyridoxal 5'-phosphate synthase (glutamine hydrolyzing) (EC 4.3.3.6). Genes: PV04_03065 (A0A0D2E937)
  aldehydo-D-ribose 5-phosphate + D-glyceraldehyde 3-phosphate + L-glutamine = pyridoxal 5'-phosphate + L-glutamate + phosphate + 3 H2O + H(+) [RHEA:31507]
